A KEGG organism pathway
Organism: Diuraphis noxia (Russian wheat aphid) (Eukaryotes > Animals > Insects > other Insecta)
The steps and any description are KEGG's general ones. This genome's genes are matched to them by orthology.

Reaction sequence 1
1. GTP => Formamidopyrimidine nucleoside triphosphate. GTP + H2O <=> Formamidopyrimidine nucleoside triphosphate (R00428, EC 3.5.4.16). Catalysed by GTP cyclohydrolase IA: Pu (107165909).
2. Formamidopyrimidine nucleoside triphosphate => 2,5-Diaminopyrimidine nucleoside triphosphate. Formamidopyrimidine nucleoside triphosphate + H2O <=> 2,5-Diaminopyrimidine nucleoside triphosphate + Formate (R05046, EC 3.5.4.16). Catalysed by GTP cyclohydrolase IA: Pu.
3. 2,5-Diaminopyrimidine nucleoside triphosphate <=> 2,5-Diamino-6-(5'-triphosphoryl-3',4'-trihydroxy-2'-oxopentyl)-amino-4-oxopyrimidine (R05048, EC 3.5.4.16). Catalysed by GTP cyclohydrolase IA: Pu.
4. 2,5-Diamino-6-(5'-triphosphoryl-3',4'-trihydroxy-2'-oxopentyl)-amino-4-oxopyrimidine => 7,8-Dihydroneopterin 3'-triphosphate. 7,8-Dihydroneopterin 3'-triphosphate + H2O <=> 2,5-Diamino-6-(5'-triphosphoryl-3',4'-trihydroxy-2'-oxopentyl)-amino-4-oxopyrimidine (R04639, EC 3.5.4.16). Catalysed by GTP cyclohydrolase IA: Pu.
5. 7,8-Dihydroneopterin 3'-triphosphate => 6-Pyruvoyltetrahydropterin. 7,8-Dihydroneopterin 3'-triphosphate <=> 6-Pyruvoyltetrahydropterin + Triphosphate (R04286, EC 4.2.3.12). Catalysed by 6-pyruvoyltetrahydropterin/6-carboxytetrahydropterin synthase: pr (107163150).
6. 6-Pyruvoyltetrahydropterin => Tetrahydrobiopterin. Tetrahydrobiopterin + 2 NADP+ <=> 6-Pyruvoyltetrahydropterin + 2 NADPH + 2 H+ (R08208, EC 1.1.1.153). Catalysed by sepiapterin reductase: 107162552, 107163483.

Reaction sequence 2 (genes listed for only part of it)
1. GTP => Formamidopyrimidine nucleoside triphosphate. Reaction R00428 (Pu), as in step 1 of reaction sequence 1.
2. Formamidopyrimidine nucleoside triphosphate => 2,5-Diaminopyrimidine nucleoside triphosphate. Reaction R05046 (Pu), as in step 2 of reaction sequence 1.
3. 2,5-Diaminopyrimidine nucleoside triphosphate => 2,5-Diamino-6-(5'-triphosphoryl-3',4'-trihydroxy-2'-oxopentyl)-amino-4-oxopyrimidine. Reaction R05048 (Pu), as in step 3 of reaction sequence 1.
4. 2,5-Diamino-6-(5'-triphosphoryl-3',4'-trihydroxy-2'-oxopentyl)-amino-4-oxopyrimidine => 7,8-Dihydroneopterin 3'-triphosphate. Reaction R04639 (Pu), as in step 4 of reaction sequence 1.
5. 7,8-Dihydroneopterin 3'-triphosphate => Dihydroneopterin phosphate. Reaction R04638. No gene is listed for this step.
6. Dihydroneopterin phosphate => 7,8-Dihydroneopterin. Reaction R04621. No gene is listed for this step.
- Alternative to steps 5-6: 7,8-Dihydroneopterin 3'-triphosphate => 7,8-Dihydroneopterin. 7,8-Dihydroneopterin 3'-triphosphate + 3 H2O <=> 7,8-Dihydroneopterin + 3 Orthophosphate (R04620, EC 3.1.3.1). Catalysed by alkaline phosphatase: 107162684, 107162694, 107162704, 107162730, 107162976, 107163412, 107170169.
7. 7,8-Dihydroneopterin => 6-(Hydroxymethyl)-7,8-dihydropterin. Reaction R03504. No gene is listed for this step.
8. 6-(Hydroxymethyl)-7,8-dihydropterin => 6-Hydroxymethyl-7,8-dihydropterin diphosphate. Reaction R03503. No gene is listed for this step.
9. From the product of step 7: 6-(Hydroxymethyl)-7,8-dihydropterin => Dihydropteroate. Reaction R03066. No gene is listed for this step.
10. From the product of step 8: 6-Hydroxymethyl-7,8-dihydropterin diphosphate => Dihydropteroate. Reaction R03067. No gene is listed for this step.
11. Dihydropteroate => Dihydrofolate. ATP + Dihydropteroate + L-Glutamate <=> ADP + Orthophosphate + Dihydrofolate (R02237, EC 6.3.2.17). Catalysed by folylpolyglutamate synthase: Fpgs1 (107165941).
12. Dihydrofolate <=> Tetrahydrofolate. Tetrahydrofolate + NAD+ <=> Dihydrofolate + NADH + H+ (R00936, EC 1.5.1.3). Catalysed by dihydrofolate reductase: Dhfr (107161272). Alternatively: Tetrahydrofolate + NADP+ <=> Dihydrofolate + NADPH + H+ (R00939, EC 1.5.1.3). Catalysed by dihydrofolate reductase: Dhfr.

Reaction sequence 3 (genes listed for only part of it)
1. GTP => (8S)-3',8-Cyclo-7,8-dihydroguanosine 5'-triphosphate. Reaction R09394. No gene is listed for this step.
2. (8S)-3',8-Cyclo-7,8-dihydroguanosine 5'-triphosphate => Precursor Z. Reaction R11372. No gene is listed for this step.
3. Precursor Z => Molybdopterin. Precursor Z + 2 Thiocarboxy-[sulfur-carrier protein] <=> Molybdopterin + 2 Sulfur-carrier protein (R09395, EC 2.8.1.12). Catalysed by molybdopterin synthase catalytic subunit: 107162999.
4. Molybdopterin => Adenylated molybdopterin. ATP + Molybdopterin <=> Diphosphate + Adenylated molybdopterin (R09726, EC 2.7.7.75). Catalysed by gephyrin: cin (107163862).
5. Adenylated molybdopterin => Molybdoenzyme molybdenum cofactor. Adenylated molybdopterin + Molybdate <=> Molybdoenzyme molybdenum cofactor + AMP + H2O (R09735, EC 2.10.1.1). Catalysed by gephyrin: cin.

Further reactions
- 7,8-Dihydroneopterin 3'-triphosphate => 6-Carboxy-5,6,7,8-tetrahydropterin. 7,8-Dihydroneopterin 3'-triphosphate + H2O <=> 6-Carboxy-5,6,7,8-tetrahydropterin + Acetaldehyde + Triphosphate (R09959, EC 4.1.2.50). Catalysed by 6-pyruvoyltetrahydropterin/6-carboxytetrahydropterin synthase: pr.
- Dihydrofolate <=> Folate. Dihydrofolate + NAD+ <=> Folate + NADH + H+ (R02235, EC 1.5.1.3). Catalysed by dihydrofolate reductase: Dhfr.
- Folate => Tetrahydrofolate. Tetrahydrofolate + 2 NAD+ <=> Folate + 2 NADH + 2 H+ (R00937, EC 1.5.1.3). Catalysed by dihydrofolate reductase: Dhfr.
- Tetrahydrofolate <=> THF-L-glutamate. ATP + Tetrahydrofolate + L-Glutamate <=> ADP + Orthophosphate + THF-L-glutamate (R00942, EC 6.3.2.17). Catalysed by folylpolyglutamate synthase: Fpgs1.
- Folate => Tetrahydrofolate. Tetrahydrofolate + 2 NADP+ <=> Folate + 2 NADPH + 2 H+ (R00940, EC 1.5.1.3). Catalysed by dihydrofolate reductase: Dhfr.
- Dihydrofolate <=> Folate. Dihydrofolate + NADP+ <=> Folate + NADPH + H+ (R02236, EC 1.5.1.3). Catalysed by dihydrofolate reductase: Dhfr.
- 6-Pyruvoyltetrahydropterin => 6-Lactoyl-5,6,7,8-tetrahydropterin. 6-Lactoyl-5,6,7,8-tetrahydropterin + NADP+ <=> 6-Pyruvoyltetrahydropterin + NADPH + H+ (R04285, EC 1.1.1.184, 1.1.1.21). Catalysed by aldehyde reductase: 107169883; carbonyl reductase 1: 107164342.
- 6-Lactoyl-5,6,7,8-tetrahydropterin => Tetrahydrobiopterin. Tetrahydrobiopterin + NADP+ <=> 6-Lactoyl-5,6,7,8-tetrahydropterin + NADPH + H+ (R01813, EC 1.1.1.153). Catalysed by sepiapterin reductase: 107162552, 107163483.
- Tetrahydrobiopterin => 4a-Hydroxytetrahydrobiopterin. L-Phenylalanine + Tetrahydrobiopterin + Oxygen <=> L-Tyrosine + 4a-Hydroxytetrahydrobiopterin (R07211, EC 1.14.16.1). Catalysed by phenylalanine-4-hydroxylase: Hn (107166331).
- 4a-Hydroxytetrahydrobiopterin => Dihydrobiopterin. 4a-Hydroxytetrahydrobiopterin <=> Dihydrobiopterin + H2O (R04734, EC 4.2.1.96). Catalysed by 4a-hydroxytetrahydrobiopterin dehydratase: Pcd (107170103).
- Dihydrobiopterin <=> Tetrahydrobiopterin. Dihydrobiopterin + NADH + H+ <=> Tetrahydrobiopterin + NAD+ (R01793, EC 1.5.1.34). Catalysed by dihydropteridine reductase: Dhpr (107162049).
- Tetrahydrobiopterin => 4a-Hydroxytetrahydrobiopterin. L-Tyrosine + Tetrahydrobiopterin + Oxygen <=> 3,4-Dihydroxy-L-phenylalanine + 4a-Hydroxytetrahydrobiopterin (R07212, EC 1.14.16.2). Catalysed by tyrosine 3-monooxygenase: ple (107161975).
- Tetrahydrobiopterin => 4a-Hydroxytetrahydrobiopterin. L-Tryptophan + Tetrahydrobiopterin + Oxygen <=> 5-Hydroxy-L-tryptophan + 4a-Hydroxytetrahydrobiopterin (R07213, EC 1.14.16.4). Catalysed by tryptophan 5-monooxygenase: Trhn (107164769).
- Dihydrobiopterin <=> Tetrahydrobiopterin. Dihydrobiopterin + NADPH + H+ <=> Tetrahydrobiopterin + NADP+ (R01794, EC 1.5.1.34). Catalysed by dihydropteridine reductase: Dhpr.
- 7,8-Dihydrobiopterin => Tetrahydrobiopterin. Tetrahydrobiopterin + NADP+ <=> 7,8-Dihydrobiopterin + NADPH + H+ (R11765, EC 1.5.1.3). Catalysed by dihydrofolate reductase: Dhfr.
- Sepiapterin => 7,8-Dihydrobiopterin. 7,8-Dihydrobiopterin + NADP+ <=> Sepiapterin + NADPH + H+ (R02975, EC 1.1.1.153, 1.1.1.184). Catalysed by sepiapterin reductase: 107162552, 107163483; carbonyl reductase 1: 107164342.
- 6-Pyruvoyltetrahydropterin => 6-(1'-Hydroxy-2'-oxopropyl)-tetrahydropterin. 6-(1'-Hydroxy-2'-oxopropyl)-tetrahydropterin + NADP+ <=> 6-Pyruvoyltetrahydropterin + NADPH + H+ (R11763, EC 1.1.1.153). Catalysed by sepiapterin reductase: 107162552, 107163483.
- 6-(1'-Hydroxy-2'-oxopropyl)-tetrahydropterin => Tetrahydrobiopterin. Tetrahydrobiopterin + NADP+ <=> 6-(1'-Hydroxy-2'-oxopropyl)-tetrahydropterin + NADPH + H+ (R11764, EC 1.1.1.21). Catalysed by aldehyde reductase: 107169883.
- Molybdoenzyme molybdenum cofactor => Thio-molybdenum cofactor. Molybdoenzyme molybdenum cofactor + L-Cysteine + Reduced acceptor + H+ <=> Thio-molybdenum cofactor + L-Alanine + H2O + Acceptor (R11583, EC 2.8.1.9). Catalysed by molybdenum cofactor sulfurtransferase: mal (107168202).
- THF-polyglutamate <=> THF-polyglutamate. ATP + THF-polyglutamate(n) + L-Glutamate <=> ADP + Orthophosphate + THF-polyglutamate(n+1) (R04241, EC 6.3.2.17). Catalysed by folylpolyglutamate synthase: Fpgs1.
- THF-polyglutamate => Tetrahydrofolate. THF-polyglutamate + (n-1) H2O <=> Tetrahydrofolate + (n-1) L-Glutamate (R04242, EC 3.4.19.9). Catalysed by gamma-glutamyl hydrolase: 107162989, 107163018, 107163019.

This pathway is Folate biosynthesis - Diuraphis noxia (Russian wheat aphid).
KEGG pathway dnx00790
Class: Metabolism > Metabolism of cofactors and vitamins

Modules complete in this genome
- Tetrahydrobiopterin biosynthesis, GTP => BH4 (M00842)
